Organism: Glycine max
Source: MapMan bin assignment (MapMan store resource 533)

Genes assigned to this bin (6):
- GSTL2 (glutathione S-transferase L2)
- LOC100775492 (glutathione S-transferase L3-like)
- glyma.19g177000
- GSTL3 (glutathione S-transferase L3)
- LOC100793025 (glutathione S-transferase L3)
- GSTL1 (glutathione S-transferase)

MapMan bin: External stimuli response > toxic compounds > arsenic > glutathione-mediated detoxification > class lambda glutathione S-transferase
Identifier: 26.7.2.3.2
Parent bin: External stimuli response > toxic compounds > arsenic > glutathione-mediated detoxification
